A6JH93
Organism: Rattus norvegicus (translated from human by orthology)
Identifier: A6JH93

Regulation collected from pathway and interaction resources:
- Binding partners, no direction known: A0A8I6A9D5 [HINT, IntAct; PMID 11812149, 21255825, 25043052, 26496610, 33961781]; A6I4B2 [HINT, HPRD, IntAct, Lit-BM-17, SPIKE; PMID 11719186, 11812149, 12419256, 12788944, 25043052, 26496610, 33961781, 26186194, 16189514]; Exosc4 [HINT, HPRD, IntAct, Lit-BM-17, SPIKE; PMID 11719186, 12419256, 12788944, 20531386, 25043052, 26496610, 33961781, 15231747, 16189514]; Exosc5 [HINT, HPRD, HuRI, IntAct, Lit-BM-17, SPIKE; PMID 11812149, 12419256, 17174896, 25043052, 26496610, 29906447, 30217970, 33961781, 34133714, 15231747, 19060904, 25416956, 27107012, 31515488, 32296183, 16189514]; Exosc6 [HINT, Lit-BM-17; PMID 12419256, 17174896, 25043052, 26496610, 29906447, 30047866, 33961781, 15231747]; Exosc8 [HINT, HuRI, IntAct, Lit-BM-17, SPIKE; PMID 17174896, 25043052, 26496610, 29906447, 33961781, 34133714, 15231747, 32296183, 26186194, 17145710]; Exosc9 [HINT, HPRD; PMID 11719186, 12419256, 12788944, 25043052, 26496610, 33961781]; Nup160 [HPRD, SPIKE; PMID 15231747, 17145710]; Rel [HuRI, IntAct; PMID 25416956, 31515488]; Upf2 [HPRD, SPIKE; PMID 15231747]